Hydroxycinnamic acid serotonin amides biosynthesis

Organism: Marchantia polymorpha
Source: Plant Reactome R-MPO-1119344; GO: obsolete serotonin biosynthetic process from L-tryptophan (GO:0006587)

Inferred computationally, by protein orthology, from the curated rice pathway; names of forms and residue numbers follow that pathway's proteins.

Part of: Secondary metabolism

Steps:

Step 1: Aromatic-L-amino-acid decarboxylase
Reaction: L-Trp -> CO2 + tryptamine
Compartment: cytosol
Catalyst: Homologues of Tryptophan decarboxylase (LOC_OS08G04560.1), aromatic-L-amino-acid decarboxylase activity (EC 4.1.1.28)
Where:
  L-Trp = L-tryptophan zwitterion
  Homologues of Tryptophan decarboxylase (LOC_OS08G04560.1) = any of Mp7g06530, Mp3g19920
Leads on, in another pathway, to: Strictosidine synthase (in Secologanin and strictosidine biosynthesis); tryptamine+O2+NADPH->N-hydroxyl-tryptamine+H2O+NADP+ (in IAA biosynthesis I)

Members (2): Mp3g19920, Mp7g06530